Pyridoxine 5'-phosphate biosynthesis in Aurantibacter aestuarii

Class: Cofactor biosynthesis. Proteins placed by automatic annotation (unreviewed entries).

Sub-pathway: pyridoxine 5'-phosphate from D-erythrose 4-phosphate
Step 3 of 5: phosphoserine transaminase (EC 2.6.1.52). Genes: serC (C7H52_07525, A0A2T1N8F9)
  4-(phosphooxy)-L-threonine + 2-oxoglutarate = (R)-3-hydroxy-2-oxo-4-phosphooxybutanoate + L-glutamate [RHEA:16573]
  O-phospho-L-serine + 2-oxoglutarate = 3-phosphooxypyruvate + L-glutamate [RHEA:14329]
Step 5 of 5: pyridoxine 5'-phosphate synthase (EC 2.6.99.2). Genes: pdxJ (C7H52_05475, A0A2T1NE55)
  3-amino-2-oxopropyl phosphate + 1-deoxy-D-xylulose 5-phosphate = pyridoxine 5'-phosphate + phosphate + 2 H2O + H(+) [RHEA:15265]
